A KEGG organism pathway
Organism: Varroa jacobsoni (Eukaryotes > Animals > other Arthropods > Chelicerates)
Projected from a reference pathway through KEGG orthologs, so not all of it need apply to this organism.

[Reaction sequence 1 (genes listed for only part of it)]
(1) L-Methionine => S-Adenosyl-L-methionine. Orthophosphate + Diphosphate + S-Adenosyl-L-methionine <=> ATP + L-Methionine + H2O (R00177, EC 2.5.1.6). Catalysed by S-adenosylmethionine synthetase: 111259100, 111261840, 111261855.
(2) S-Adenosyl-L-methionine => S-Adenosylmethioninamine. S-Adenosyl-L-methionine + H+ <=> S-Adenosylmethioninamine + CO2 (R00178, EC 4.1.1.50). Catalysed by S-adenosylmethionine decarboxylase: SamDC (111268782).
(3) S-Adenosylmethioninamine => 5'-Methylthioadenosine. S-Adenosylmethioninamine + Putrescine <=> 5'-Methylthioadenosine + Spermidine (R01920, EC 2.5.1.16). Catalysed by spermidine synthase: SpdS (111263956).
(4) 5'-Methylthioadenosine => 5-Methylthio-D-ribose. 5'-Methylthioadenosine + H2O <=> Adenine + 5-Methylthio-D-ribose (R01401, EC 3.2.2.9). Catalysed by adenosylhomocysteine nucleosidase: 111273255.
(5) 5-Methylthio-D-ribose => S-Methyl-5-thio-D-ribose 1-phosphate. Reaction R04143. No gene is listed for this step.
* Alternative to steps 4-5: 5'-Methylthioadenosine => S-Methyl-5-thio-D-ribose 1-phosphate. 5'-Methylthioadenosine + Orthophosphate <=> Adenine + S-Methyl-5-thio-D-ribose 1-phosphate (R01402, EC 2.4.2.28). Catalysed by 5'-methylthioadenosine phosphorylase: Mtap (111262155).
(6) S-Methyl-5-thio-D-ribose 1-phosphate <=> S-Methyl-5-thio-D-ribulose 1-phosphate (R04420, EC 5.3.1.23). Catalysed by methylthioribose-1-phosphate isomerase: 111266741.
(7) S-Methyl-5-thio-D-ribulose 1-phosphate => 2,3-Diketo-5-methylthiopentyl-1-phosphate. S-Methyl-5-thio-D-ribulose 1-phosphate <=> 2,3-Diketo-5-methylthiopentyl-1-phosphate + H2O (R07392, EC 4.2.1.109). Catalysed by methylthioribulose-1-phosphate dehydratase: 111259043.
(8) 2,3-Diketo-5-methylthiopentyl-1-phosphate => 2-Hydroxy-3-keto-5-methylthiopentenyl-1-phosphate. Reaction R07393. No gene is listed for this step.
(9) 2-Hydroxy-3-keto-5-methylthiopentenyl-1-phosphate => 1,2-Dihydroxy-5-(methylthio)pent-1-en-3-one. Reaction R07394. No gene is listed for this step.
* Alternative to steps 8-9: 2,3-Diketo-5-methylthiopentyl-1-phosphate => 1,2-Dihydroxy-5-(methylthio)pent-1-en-3-one. 2,3-Diketo-5-methylthiopentyl-1-phosphate + H2O <=> 1,2-Dihydroxy-5-(methylthio)pent-1-en-3-one + Orthophosphate (R07395, EC 3.1.3.77). Catalysed by enolase-phosphatase E1: Enoph (111270959).
(10) 1,2-Dihydroxy-5-(methylthio)pent-1-en-3-one => 4-Methylthio-2-oxobutanoic acid. 1,2-Dihydroxy-5-(methylthio)pent-1-en-3-one + Oxygen <=> 4-Methylthio-2-oxobutanoic acid + Formate (R07364, EC 1.13.11.54). Catalysed by 1,2-dihydroxy-3-keto-5-methylthiopentene dioxygenase: Adi1 (111258672).
(11) 4-Methylthio-2-oxobutanoic acid => L-Methionine. 4-Methylthio-2-oxobutanoic acid + L-Glutamate <=> L-Methionine + 2-Oxoglutarate (R07396, EC 2.6.1.5). Catalysed by tyrosine aminotransferase: Tat (111260246).

[Reaction sequence 2 (genes listed for only part of it)]
(1) L-Methionine => S-Adenosyl-L-methionine. Reaction R00177 (111259100, 111261840, 111261855), as in step 1 of reaction sequence 1.
(2) S-Adenosyl-L-methionine => S-Adenosyl-L-homocysteine. Reaction R04858. No gene is listed for this step.
(3) S-Adenosyl-L-homocysteine => L-Homocysteine. S-Adenosyl-L-homocysteine + H2O <=> Adenosine + L-Homocysteine (R00192, EC 3.13.2.1). Catalysed by adenosylhomocysteinase: Ahcy (111264064), AhcyL1 (111266951).
(4) L-Serine + L-Homocysteine => L-Cystathionine. L-Serine + L-Homocysteine <=> L-Cystathionine + H2O (R01290, EC 4.2.1.22). Catalysed by cystathionine beta-synthase: Cbs (111272494), 111273560.

[Further reactions]
* L-Cystathionine => L-Homocysteine. L-Cystathionine + H2O <=> L-Homocysteine + Ammonia + Pyruvate (R01286, EC 4.4.1.13). Catalysed by kynurenine---oxoglutarate transaminase / cysteine-S-conjugate beta-lyase / glutamine---phenylpyruvate transaminase: Kyat (111258857).
* S-Adenosyl-L-homocysteine => S-Ribosyl-L-homocysteine. S-Adenosyl-L-homocysteine + H2O <=> S-Ribosyl-L-homocysteine + Adenine (R00194, EC 3.2.2.9). Catalysed by adenosylhomocysteine nucleosidase: 111273255.
* L-Cystathionine <=> L-Cysteine. L-Cystathionine + H2O <=> L-Cysteine + Ammonia + 2-Oxobutanoate (R01001, EC 4.4.1.1). Catalysed by cystathionine gamma-lyase: Cth (111272074), 111272075.
* S-Adenosyl-L-methionine => S-Adenosyl-L-homocysteine. S-Adenosyl-L-methionine + Glycine <=> S-Adenosyl-L-homocysteine + Sarcosine (R00367, EC 2.1.1.20). Catalysed by glycine N-methyltransferase: Gnmt (111266853).
* S-Adenosylmethioninamine => 5'-Methylthioadenosine. S-Adenosylmethioninamine + Spermidine <=> 5'-Methylthioadenosine + Spermine (R02869, EC 2.5.1.22). Catalysed by spermine synthase: Sms (111267393).
* 1,2-Dihydroxy-5-(methylthio)pent-1-en-3-one => 3-(Methylthio)propanoate. 1,2-Dihydroxy-5-(methylthio)pent-1-en-3-one + Oxygen <=> 3-(Methylthio)propanoate + Formate + CO (R07363, EC 1.13.11.53). Catalysed by 1,2-dihydroxy-3-keto-5-methylthiopentene dioxygenase: Adi1.
* 2-Oxobutanoate <=> (S)-2-Aminobutanoate. (S)-2-Aminobutanoate + 2-Oxoglutarate <=> 2-Oxobutanoate + L-Glutamate (R10991, EC 2.6.1.42). Catalysed by branched-chain amino acid aminotransferase: 111270437, 111263902.
* (S)-2-Aminobutanoate => gamma-L-Glutamyl-L-2-aminobutyrate. ATP + L-Glutamate + (S)-2-Aminobutanoate <=> ADP + Orthophosphate + gamma-L-Glutamyl-L-2-aminobutyrate (R10993, EC 6.3.2.2). Catalysed by glutamate---cysteine ligase catalytic subunit: Gclc (111261688); glutamate---cysteine ligase regulatory subunit: Gclm (111261094).
* gamma-L-Glutamyl-L-2-aminobutyrate => Ophthalmate. ATP + gamma-L-Glutamyl-L-2-aminobutyrate + Glycine <=> ADP + Orthophosphate + Ophthalmate (R10994, EC 6.3.2.3). Catalysed by glutathione synthase: 111272778.
* L-Cysteine <=> Pyruvate. L-Cysteine + H2O <=> Hydrogen sulfide + Pyruvate + Ammonia (R00782, EC 4.4.1.1, 4.4.1.13). Catalysed by kynurenine---oxoglutarate transaminase / cysteine-S-conjugate beta-lyase / glutamine---phenylpyruvate transaminase: Kyat; cystathionine gamma-lyase: Cth, 111272075.
* L-Cysteine => 3-Sulfino-L-alanine. L-Cysteine + Oxygen <=> 3-Sulfino-L-alanine (R00893, EC 1.13.11.20). Catalysed by cysteine dioxygenase: 111267559.
* 3-Sulfino-L-alanine => 3-Sulfinylpyruvate. 3-Sulfino-L-alanine + 2-Oxoglutarate <=> 3-Sulfinylpyruvate + L-Glutamate (R02619, EC 2.6.1.1). Catalysed by aspartate aminotransferase, cytoplasmic: Got1 (111264668); aspartate aminotransferase, mitochondrial: Got2 (111263812).
* L-Cysteine <=> Mercaptopyruvate. L-Cysteine + 2-Oxoglutarate <=> Mercaptopyruvate + Glutamate (R00896, EC 2.6.1.1). Catalysed by aspartate aminotransferase, cytoplasmic: Got1; aspartate aminotransferase, mitochondrial: Got2.
* L-Cysteate <=> 3-Sulfopyruvate. L-Cysteate + 2-Oxoglutarate <=> 3-Sulfopyruvate + L-Glutamate (R02433, EC 2.6.1.1). Catalysed by aspartate aminotransferase, cytoplasmic: Got1; aspartate aminotransferase, mitochondrial: Got2.
* L-Cystine => Thiocysteine. L-Cystine + H2O <=> Pyruvate + Ammonia + Thiocysteine (R02408, EC 4.4.1.1, 4.4.1.13). Catalysed by kynurenine---oxoglutarate transaminase / cysteine-S-conjugate beta-lyase / glutamine---phenylpyruvate transaminase: Kyat; cystathionine gamma-lyase: Cth, 111272075.
* O-Phospho-L-serine <=> 3-Phosphonooxypyruvate. O-Phospho-L-serine + 2-Oxoglutarate <=> 3-Phosphonooxypyruvate + L-Glutamate (R04173, EC 2.6.1.52). Catalysed by phosphoserine aminotransferase: 111269233.
* 3-Phosphonooxypyruvate <=> 3-Phospho-D-glycerate. 3-Phospho-D-glycerate + NAD+ <=> 3-Phosphonooxypyruvate + NADH + H+ (R01513, EC 1.1.1.95). Catalysed by D-3-phosphoglycerate dehydrogenase / 2-oxoglutarate reductase: 111264875.
* (2R)-3-Sulfolactate <=> 3-Sulfopyruvate. (2R)-3-Sulfolactate + NAD+ <=> 3-Sulfopyruvate + NADH + H+ (R07136, EC 1.1.1.37). Catalysed by malate dehydrogenase: Mdh1 (111262741); malate dehydrogenase: Mdh2 (111267735).

This pathway is Cysteine and methionine metabolism - Varroa jacobsoni.
KEGG pathway vja00270
Class: Metabolism > Amino acid metabolism

[Modules complete in this genome]
* Methionine degradation (M00035)
* Methionine salvage pathway (M00034)
* Cysteine biosynthesis, homocysteine + serine => cysteine (M00338)
